CTP biosynthesis via de novo pathway in Brachypteracias leptosomus

Class: Pyrimidine metabolism. Proteins placed by automatic annotation (unreviewed entries).

Sub-pathway: CTP from UDP
Step 2 of 2: CTP synthase (glutamine hydrolyzing) (EC 6.3.4.2). Genes: Ctps1 (BRALEP_R08839, A0A7L2VUM0), Ctps2 (BRALEP_R05244, A0A7L2VV68)
  UTP + L-glutamine + ATP + H2O = CTP + L-glutamate + ADP + phosphate + 2 H(+) [RHEA:26426]
